A KEGG organism pathway
Organism: Temnothorax americanus (Eukaryotes > Animals > Insects > Hymenoptera)
Projected from a reference pathway through KEGG orthologs, so not all of it need apply to this organism.
Only part of this genome's gene assignments is listed here.

## Reactions
* Thiamine => Thiamin diphosphate. ATP + Thiamine <=> AMP + Thiamin diphosphate (R00619, EC 2.7.6.2). Catalysed by thiamine pyrophosphokinase: 143894810.
* [Enzyme]-cysteine + L-Cysteine => [Enzyme]-S-sulfanylcysteine. [Enzyme]-cysteine + L-Cysteine <=> [Enzyme]-S-sulfanylcysteine + L-Alanine (R07460, EC 2.8.1.7). Catalysed by cysteine desulfurase: Nfs1 (143895728).

Name of this pathway: Thiamine metabolism - Temnothorax americanus
KEGG pathway tame00730
Class: Metabolism > Metabolism of cofactors and vitamins
